GMP biosynthesis in Brenneria alni

Class: Purine metabolism. Proteins placed by automatic annotation (unreviewed entries).

Sub-pathway: GMP from XMP (L-Gln route)
Step 1 of 1: GMP synthase (glutamine-hydrolyzing) (EC 6.3.5.2). Genes: guaA (BIY29_06020, A0A421DR13)
  XMP + L-glutamine + ATP + H2O = GMP + L-glutamate + AMP + diphosphate + 2 H(+) [RHEA:11680]
